# Protein homeostasis > ubiquitin-proteasome system > membrane-associated protein degradation > ER-associated protein degradation (ERAD) > delivery to proteasome > ubiquitin shuttling factor (RAD23)

Organism: Beta vulgaris
Source: MapMan bin assignment (PLAZA 5.0)

Genes assigned to this bin (3):
- EL10Ac2g04585
- EL10Ac3g06320
- EL10Ac6g14429

Identifier: 19.2.4.2.4.1
Parent bin: Protein homeostasis > ubiquitin-proteasome system > membrane-associated protein degradation > ER-associated protein degradation (ERAD) > delivery to proteasome
